One subsystem of AGORA2 Streptococcus oralis subsp tigurinus 2425, a genome-scale metabolic model of Streptococcus oralis subsp tigurinus 2425, version 2.01: 3 reactions and 3 genes.

reaction | equation | compartment | EC | gene rule | PMID
2-Oxobutanoate formate lyase | 2-Oxobutanoate + CoA -> Formate + Propanoyl-CoA | cytosol | 2.3.1.54 | L697_RS11485 | -
Phosphate acetyltransferase | phosphate + Propanoyl-CoA -> CoA + Propanoyl phosphate | cytosol | 2.3.1.8 | L697_RS16235 | -
Propionate kinase | ADP + Propanoyl phosphate <-> ATP + Propionate | cytosol | 2.7.2.1 | L697_RS19050 | -

Genes: L697_RS11485, L697_RS19050, L697_RS16235

Subsystem: Propanoate metabolism